Organism: Brassica napus
Source: MapMan bin assignment (PLAZA 5.0)

Genes assigned to this bin (9):
C09p67050, C03p04990, C03p87760, A08p18530, A03p04490, C01p07260, C02p04380, A01p06580, A10p27240

MapMan bin: Protein biosynthesis > ribosome biogenesis > small ribosomal subunit (SSU) > SSU proteome > component RPS6
Identifier: 17.1.3.1.7
Parent bin: Protein biosynthesis > ribosome biogenesis > small ribosomal subunit (SSU) > SSU proteome
